A KEGG organism pathway
Organism: Hahella chejuensis (Prokaryotes > Bacteria > other Gammaproteobacteria > Hahella)
Derived from the reference map by orthology, which does not show that the pathway is active here.

Reaction sequence 1
Step 1: 5-Phospho-alpha-D-ribose 1-diphosphate + L-Glutamine => 5-Phosphoribosylamine. 5-Phosphoribosylamine + Diphosphate + L-Glutamate <=> L-Glutamine + 5-Phospho-alpha-D-ribose 1-diphosphate + H2O (R01072, EC 2.4.2.14). Catalysed by amidophosphoribosyltransferase: purF (HCH_02442).
Step 2: 5-Phosphoribosylamine => 5'-Phosphoribosylglycinamide. ATP + 5-Phosphoribosylamine + Glycine <=> ADP + Orthophosphate + 5'-Phosphoribosylglycinamide (R04144, EC 6.3.4.13). Catalysed by phosphoribosylamine---glycine ligase: HCH_06012.
Step 3: 5'-Phosphoribosylglycinamide => 5'-Phosphoribosyl-N-formylglycinamide. 10-Formyltetrahydrofolate + 5'-Phosphoribosylglycinamide <=> Tetrahydrofolate + 5'-Phosphoribosyl-N-formylglycinamide (R04325, EC 2.1.2.2). Catalysed by phosphoribosylglycinamide formyltransferase 1: purN (HCH_01905). Alternatively: Formate + ATP + 5'-Phosphoribosylglycinamide <=> ADP + Orthophosphate + 5'-Phosphoribosyl-N-formylglycinamide (R06974, EC 6.3.1.21). Catalysed by phosphoribosylglycinamide formyltransferase 2: purT (HCH_02199).
Step 4: 5'-Phosphoribosyl-N-formylglycinamide => 2-(Formamido)-N1-(5'-phosphoribosyl)acetamidine. ATP + 5'-Phosphoribosyl-N-formylglycinamide + L-Glutamine + H2O <=> ADP + Orthophosphate + 2-(Formamido)-N1-(5'-phosphoribosyl)acetamidine + L-Glutamate (R04463, EC 6.3.5.3). Catalysed by phosphoribosylformylglycinamidine synthase: purL (HCH_02192).
Step 5: 2-(Formamido)-N1-(5'-phosphoribosyl)acetamidine => Aminoimidazole ribotide. ATP + 2-(Formamido)-N1-(5'-phosphoribosyl)acetamidine <=> ADP + Orthophosphate + Aminoimidazole ribotide (R04208, EC 6.3.3.1). Catalysed by phosphoribosylformylglycinamidine cyclo-ligase: purM (HCH_01906).
Step 6: Aminoimidazole ribotide => 5-Carboxyamino-1-(5-phospho-D-ribosyl)imidazole. ATP + Aminoimidazole ribotide + HCO3- <=> ADP + Orthophosphate + 5-Carboxyamino-1-(5-phospho-D-ribosyl)imidazole (R07404, EC 6.3.4.18). Catalysed by 5-(carboxyamino)imidazole ribonucleotide synthase: purK (HCH_04604).
Step 7: 5-Carboxyamino-1-(5-phospho-D-ribosyl)imidazole <=> 1-(5-Phospho-D-ribosyl)-5-amino-4-imidazolecarboxylate (R07405, EC 5.4.99.18). Catalysed by 5-(carboxyamino)imidazole ribonucleotide mutase: purE (HCH_04603).
Step 8: 1-(5-Phospho-D-ribosyl)-5-amino-4-imidazolecarboxylate <=> 1-(5'-Phosphoribosyl)-5-amino-4-(N-succinocarboxamide)-imidazole. ATP + 1-(5-Phospho-D-ribosyl)-5-amino-4-imidazolecarboxylate + L-Aspartate <=> ADP + Orthophosphate + 1-(5'-Phosphoribosyl)-5-amino-4-(N-succinocarboxamide)-imidazole (R04591, EC 6.3.2.6). Catalysed by phosphoribosylaminoimidazole-succinocarboxamide synthase: purC (HCH_04904).
Step 9: 1-(5'-Phosphoribosyl)-5-amino-4-(N-succinocarboxamide)-imidazole <=> 1-(5'-Phosphoribosyl)-5-amino-4-imidazolecarboxamide. 1-(5'-Phosphoribosyl)-5-amino-4-(N-succinocarboxamide)-imidazole <=> Fumarate + 1-(5'-Phosphoribosyl)-5-amino-4-imidazolecarboxamide (R04559, EC 4.3.2.2). Catalysed by adenylosuccinate lyase: purB (HCH_02331).
Step 10: 1-(5'-Phosphoribosyl)-5-amino-4-imidazolecarboxamide => 1-(5'-Phosphoribosyl)-5-formamido-4-imidazolecarboxamide. 10-Formyltetrahydrofolate + 1-(5'-Phosphoribosyl)-5-amino-4-imidazolecarboxamide <=> Tetrahydrofolate + 1-(5'-Phosphoribosyl)-5-formamido-4-imidazolecarboxamide (R04560, EC 2.1.2.3). Catalysed by phosphoribosylaminoimidazolecarboxamide formyltransferase / IMP cyclohydrolase: purH (HCH_06011).
Step 11: 1-(5'-Phosphoribosyl)-5-formamido-4-imidazolecarboxamide <=> IMP. IMP + H2O <=> 1-(5'-Phosphoribosyl)-5-formamido-4-imidazolecarboxamide (R01127, EC 3.5.4.10). Catalysed by phosphoribosylaminoimidazolecarboxamide formyltransferase / IMP cyclohydrolase: purH.

Reaction sequence 2 (genes listed for only part of it)
Step 1: AMP => IMP. Reaction R00181. No gene is listed for this step.
Step 2: IMP => Inosine. IMP + H2O <=> Inosine + Orthophosphate (R01126, EC 3.1.3.5, 3.1.3.-). Catalysed by 5'/3'-nucleotidase: surE (HCH_01872); 5'-nucleotidase / UDP-sugar diphosphatase: HCH_02315, HCH_00409; GMP/IMP 5'-nucleotidase: HCH_00564.
Step 3: From the substrate of step 1: AMP => Adenosine. AMP + H2O <=> Adenosine + Orthophosphate (R00183, EC 3.1.3.5). Catalysed by 5'/3'-nucleotidase: surE; 5'-nucleotidase / UDP-sugar diphosphatase: HCH_02315, HCH_00409.
Step 4: Adenosine => Inosine. Adenosine + H2O <=> Inosine + Ammonia (R01560, EC 3.5.4.4). Catalysed by purine-nucleoside/S-methyl-5'-thioadenosine phosphorylase / adenosine deaminase: HCH_05919.
Step 5: Inosine <=> Hypoxanthine. Inosine + Orthophosphate <=> Hypoxanthine + alpha-D-Ribose 1-phosphate (R01863, EC 2.4.2.1). Catalysed by purine-nucleoside phosphorylase: deoD (HCH_03076); purine-nucleoside/S-methyl-5'-thioadenosine phosphorylase / adenosine deaminase: HCH_05919; purine/pyrimidine-nucleoside phosphorylase: HCH_05068.
Step 6: Hypoxanthine => Xanthine. Hypoxanthine + NAD+ + H2O <=> Xanthine + NADH + H+ (R01768, EC 1.17.1.4). Catalysed by xanthine dehydrogenase small subunit: xdhA (HCH_01099); xanthine dehydrogenase large subunit: xdhB (HCH_01098).
Step 7: Xanthine => Urate. Xanthine + NAD+ + H2O <=> Urate + NADH + H+ (R02103, EC 1.17.1.4). Catalysed by xanthine dehydrogenase small subunit: xdhA; xanthine dehydrogenase large subunit: xdhB.

Reaction sequence 3
Step 1: IMP => Xanthosine 5'-phosphate. IMP + NAD+ + H2O <=> Xanthosine 5'-phosphate + NADH + H+ (R01130, EC 1.1.1.205). Catalysed by IMP dehydrogenase: guaB (HCH_04943).
Step 2: Xanthosine 5'-phosphate => GMP. ATP + Xanthosine 5'-phosphate + Ammonia <=> AMP + Diphosphate + GMP (R01230, EC 6.3.5.2). Catalysed by GMP synthase (glutamine-hydrolysing): HCH_04942, guaA (HCH_04533). Alternatively: ATP + Xanthosine 5'-phosphate + L-Glutamine + H2O <=> AMP + Diphosphate + GMP + L-Glutamate (R01231, EC 6.3.5.2). Catalysed by GMP synthase (glutamine-hydrolysing): HCH_04942, guaA.
Step 3: GMP <=> GDP. ATP + GMP <=> ADP + GDP (R00332, EC 2.7.4.8). Catalysed by guanylate kinase: HCH_06315.
Step 4: GDP <=> GTP. ATP + GDP <=> ADP + GTP (R00330, EC 2.7.4.6). Catalysed by nucleoside-diphosphate kinase: ndk (HCH_04460).

Reaction sequence 4
Step 1: IMP => N6-(1,2-Dicarboxyethyl)-AMP. GTP + IMP + L-Aspartate <=> GDP + Orthophosphate + N6-(1,2-Dicarboxyethyl)-AMP (R01135, EC 6.3.4.4). Catalysed by adenylosuccinate synthase: purA (HCH_05377).
Step 2: N6-(1,2-Dicarboxyethyl)-AMP => AMP. N6-(1,2-Dicarboxyethyl)-AMP <=> Fumarate + AMP (R01083, EC 4.3.2.2). Catalysed by adenylosuccinate lyase: purB.
Step 3: AMP <=> ADP. ATP + AMP <=> 2 ADP (R00127, EC 2.7.4.3). Catalysed by adenylate kinase: HCH_01814.
Step 4: ADP <=> ATP. ATP + NDP <=> ADP + Nucleoside triphosphate (R00331, EC 2.7.4.6). Catalysed by nucleoside-diphosphate kinase: ndk.

Reaction sequence 5
Step 1: ADP => dADP. dADP + Thioredoxin disulfide + H2O <=> Thioredoxin + ADP (R02017, EC 1.17.4.1). Catalysed by ribonucleoside-diphosphate reductase alpha chain: HCH_04895, HCH_06929; ribonucleoside-diphosphate reductase beta chain: HCH_06928.
Step 2: dADP <=> dATP. ATP + dADP <=> ADP + dATP (R01137, EC 2.7.4.6). Catalysed by nucleoside-diphosphate kinase: ndk.
Step 3: New starting compound: GDP => dGDP. dGDP + Thioredoxin disulfide + H2O <=> GDP + Thioredoxin (R02019, EC 1.17.4.1). Catalysed by ribonucleoside-diphosphate reductase alpha chain: HCH_04895, HCH_06929; ribonucleoside-diphosphate reductase beta chain: HCH_06928.
Step 4: dGDP <=> dGTP. ATP + dGDP <=> ADP + dGTP (R01857, EC 2.7.4.6). Catalysed by nucleoside-diphosphate kinase: ndk.
Step 5: New starting compound: CDP => dCDP. dCDP + Thioredoxin disulfide + H2O <=> Thioredoxin + CDP (R02024, EC 1.17.4.1). Catalysed by ribonucleoside-diphosphate reductase alpha chain: HCH_04895, HCH_06929; ribonucleoside-diphosphate reductase beta chain: HCH_06928.
Step 6: dCDP => dCTP. ATP + dCDP <=> ADP + dCTP (R02326, EC 2.7.4.6). Catalysed by nucleoside-diphosphate kinase: ndk.
Step 7: New starting compound: UDP => dUDP. dUDP + Thioredoxin disulfide + H2O <=> Thioredoxin + UDP (R02018, EC 1.17.4.1). Catalysed by ribonucleoside-diphosphate reductase alpha chain: HCH_04895, HCH_06929; ribonucleoside-diphosphate reductase beta chain: HCH_06928.
Step 8: dUDP => dUTP. ATP + dUDP <=> ADP + dUTP (R02331, EC 2.7.4.6). Catalysed by nucleoside-diphosphate kinase: ndk.

Reaction sequence 6
Step 1: GMP => Guanosine. GMP + H2O <=> Guanosine + Orthophosphate (R01227, EC 3.1.3.5, 3.1.3.-). Catalysed by 5'/3'-nucleotidase: surE; 5'-nucleotidase / UDP-sugar diphosphatase: HCH_02315, HCH_00409; GMP/IMP 5'-nucleotidase: HCH_00564.
Step 2: Guanosine <=> Guanine. Guanosine + Orthophosphate <=> Guanine + alpha-D-Ribose 1-phosphate (R02147, EC 2.4.2.1). Catalysed by purine-nucleoside phosphorylase: deoD; purine-nucleoside/S-methyl-5'-thioadenosine phosphorylase / adenosine deaminase: HCH_05919; purine/pyrimidine-nucleoside phosphorylase: HCH_05068.
Step 3: Guanine => Xanthine. Guanine + H2O <=> Xanthine + Ammonia (R01676, EC 3.5.4.3). Catalysed by guanine deaminase: HCH_01091.
Step 4: Xanthine => Urate. Reaction R02103 (xdhA, xdhB), as in step 7 of reaction sequence 2.

Reaction sequence 7 (genes listed for only part of it)
Step 1: Xanthine => Urate. Reaction R02103 (xdhA, xdhB), as in step 7 of reaction sequence 2.
Step 2: Urate => 5-Hydroxyisourate. Reaction R02106 or R09514. No gene is listed for this step.
Step 3: 5-Hydroxyisourate => 5-Hydroxy-2-oxo-4-ureido-2,5-dihydro-1H-imidazole-5-carboxylate. 5-Hydroxyisourate + H2O <=> 5-Hydroxy-2-oxo-4-ureido-2,5-dihydro-1H-imidazole-5-carboxylate (R06601, EC 3.5.2.17). Catalysed by 5-hydroxyisourate hydrolase: HCH_01093.
Step 4: 5-Hydroxy-2-oxo-4-ureido-2,5-dihydro-1H-imidazole-5-carboxylate => (S)-Allantoin. 5-Hydroxy-2-oxo-4-ureido-2,5-dihydro-1H-imidazole-5-carboxylate <=> (S)-Allantoin + CO2 (R06604, EC 4.1.1.97). Catalysed by 2-oxo-4-hydroxy-4-carboxy-5-ureidoimidazoline decarboxylase: HCH_01094.
Step 5: (S)-Allantoin <=> Allantoate. (S)-Allantoin + H2O <=> Allantoate (R02425, EC 3.5.2.5). Catalysed by allantoinase: allB (HCH_01096).
Step 6: Allantoate <=> Urea. Allantoate + H2O <=> (S)-Ureidoglycolate + Urea (R02422, EC 3.5.3.4). Catalysed by allantoicase: alc (HCH_01095).

Further reactions
D-Ribose 5-phosphate => 5-Phospho-alpha-D-ribose 1-diphosphate. ATP + D-Ribose 5-phosphate <=> AMP + 5-Phospho-alpha-D-ribose 1-diphosphate (R01049, EC 2.7.6.1). Catalysed by ribose-phosphate pyrophosphokinase: prsA (HCH_01517), prs (HCH_01726), HCH_00912.
AMP => Adenine. AMP + H2O <=> Adenine + D-Ribose 5-phosphate (R00182, EC 3.2.2.4). Catalysed by pyrimidine/purine-5'-nucleotide nucleosidase: HCH_00651.
Adenine => Hypoxanthine. Adenine + H2O <=> Hypoxanthine + Ammonia (R01244, EC 3.5.4.2). Catalysed by adenine deaminase: add (HCH_01503).
Hypoxanthine => IMP. IMP + Diphosphate <=> Hypoxanthine + 5-Phospho-alpha-D-ribose 1-diphosphate (R01132, EC 2.4.2.8). Catalysed by hypoxanthine phosphoribosyltransferase: HCH_00775.
Adenine <=> Deoxyadenosine. Deoxyadenosine + Orthophosphate <=> Adenine + 2-Deoxy-D-ribose 1-phosphate (R02557, EC 2.4.2.1). Catalysed by purine-nucleoside phosphorylase: deoD.
dAMP <=> dADP. ATP + dAMP <=> ADP + dADP (R01547, EC 2.7.4.3). Catalysed by adenylate kinase: HCH_01814.
dAMP <=> Deoxyadenosine. dAMP + H2O <=> Deoxyadenosine + Orthophosphate (R02088, EC 3.1.3.5, 3.1.3.89). Catalysed by 5'/3'-nucleotidase: surE; 5'-deoxynucleotidase: HCH_03679; 5'-nucleotidase / UDP-sugar diphosphatase: HCH_02315, HCH_00409.
Deoxyinosine <=> Hypoxanthine. Deoxyinosine + Orthophosphate <=> Hypoxanthine + 2-Deoxy-D-ribose 1-phosphate (R02748, EC 2.4.2.1). Catalysed by purine-nucleoside phosphorylase: deoD.
Adenosine <=> Adenine. Adenosine + Orthophosphate <=> Adenine + alpha-D-Ribose 1-phosphate (R01561, EC 2.4.2.1). Catalysed by purine-nucleoside phosphorylase: deoD; purine-nucleoside/S-methyl-5'-thioadenosine phosphorylase / adenosine deaminase: HCH_05919; purine/pyrimidine-nucleoside phosphorylase: HCH_05068.
Xanthine => Xanthosine 5'-phosphate. Xanthosine 5'-phosphate + Diphosphate <=> Xanthine + 5-Phospho-alpha-D-ribose 1-diphosphate (R02142, EC 2.4.2.22, 2.4.2.8). Catalysed by hypoxanthine phosphoribosyltransferase: HCH_00775; xanthine phosphoribosyltransferase: HCH_01089.
Xanthosine 5'-phosphate => Xanthosine. Xanthosine 5'-phosphate + H2O <=> Xanthosine + Orthophosphate (R02719, EC 3.1.3.5). Catalysed by 5'/3'-nucleotidase: surE; 5'-nucleotidase / UDP-sugar diphosphatase: HCH_02315, HCH_00409.
Xanthosine <=> Xanthine. Xanthosine + Orthophosphate <=> Xanthine + alpha-D-Ribose 1-phosphate (R02297, EC 2.4.2.1). Catalysed by purine-nucleoside phosphorylase: deoD; purine/pyrimidine-nucleoside phosphorylase: HCH_05068.
(S)-Ureidoglycine => (S)-Ureidoglycolate. (S)-Ureidoglycine + H2O <=> (S)-Ureidoglycolate + Ammonia (R05554, EC 3.5.3.26). Catalysed by (S)-ureidoglycine aminohydrolase: HCH_01149.
(S)-Ureidoglycolate <=> Urea + Glyoxylate. (S)-Ureidoglycolate <=> Glyoxylate + Urea (R00776, EC 4.3.2.3). Catalysed by ureidoglycolate lyase: allA (HCH_01092).
Urea => HCO3- + Ammonia. Urea + 2 H2O <=> HCO3- + 2 Ammonia (R13420, EC 3.5.1.5). Catalysed by urease subunit alpha: ureC (HCH_04523); urease subunit beta: ureB (HCH_04522); urease subunit gamma: ureA (HCH_04521).
Carbamoyl phosphate => HCO3- + Ammonia. ATP + Ammonia + HCO3- <=> ADP + Carbamoyl phosphate + H2O (R00150, EC 2.7.2.2). Catalysed by carbamate kinase: arcC (HCH_05488).
ADP => P1,P4-Bis(5'-adenosyl)tetraphosphate. ADP + ATP <=> Orthophosphate + P1,P4-Bis(5'-adenosyl)tetraphosphate (R00126, EC 2.7.7.53). Catalysed by sulfate adenylyltransferase (ADP) / ATP adenylyltransferase: HCH_06654.
P1,P4-Bis(5'-adenosyl)tetraphosphate => ADP. P1,P4-Bis(5'-adenosyl)tetraphosphate + H2O <=> 2 ADP (R00125, EC 3.6.1.41). Catalysed by bis(5'-nucleosyl)-tetraphosphatase (symmetrical): HCH_06101, HCH_06531.
ATP => AMP. ATP + H2O <=> AMP + Diphosphate (R00087, EC 3.6.1.9). Catalysed by nucleoside triphosphate diphosphatase: HCH_01808.
ATP => 3',5'-Cyclic AMP. ATP <=> 3',5'-Cyclic AMP + Diphosphate (R00089, EC 4.6.1.1). Catalysed by adenylate cyclase: HCH_02328, HCH_04641, HCH_04487, HCH_03370, HCH_06528; adenylate cyclase, class 1: HCH_00295.
3',5'-Cyclic AMP => AMP. 3',5'-Cyclic AMP + H2O <=> AMP (R00191, EC 3.1.4.53). Catalysed by 3',5'-cyclic-AMP phosphodiesterase: HCH_05992.
Guanine => GMP. GMP + Diphosphate <=> Guanine + 5-Phospho-alpha-D-ribose 1-diphosphate (R01229, EC 2.4.2.22, 2.4.2.8). Catalysed by hypoxanthine phosphoribosyltransferase: HCH_00775; xanthine phosphoribosyltransferase: HCH_01089.
dGTP => dGMP. dGTP + H2O <=> dGMP + Diphosphate (R01855, EC 3.6.1.-). Catalysed by XTP/dITP diphosphohydrolase: rdgB (HCH_06362).
dGMP <=> Deoxyguanosine. dGMP + H2O <=> Deoxyguanosine + Orthophosphate (R01968, EC 3.1.3.5, 3.1.3.89). Catalysed by 5'/3'-nucleotidase: surE; 5'-deoxynucleotidase: HCH_03679; 5'-nucleotidase / UDP-sugar diphosphatase: HCH_02315, HCH_00409.
dGMP <=> dGDP. ATP + dGMP <=> ADP + dGDP (R02090, EC 2.7.4.8). Catalysed by guanylate kinase: HCH_06315.
N6-Succino-2-amino-2'-deoxyadenylate => dZMP. N6-Succino-2-amino-2'-deoxyadenylate <=> dZMP + Fumarate (R12851, EC 4.3.2.2). Catalysed by adenylosuccinate lyase: purB.
dZMP => dZDP. dZMP + ATP <=> dZDP + ADP (R12852, EC 2.7.4.8). Catalysed by guanylate kinase: HCH_06315.
dZDP => dZTP. dZDP + ATP <=> dZTP + ADP (R12853, EC 2.7.4.6). Catalysed by nucleoside-diphosphate kinase: ndk.
Deoxyguanosine <=> Guanine. Deoxyguanosine + Orthophosphate <=> Guanine + 2-Deoxy-D-ribose 1-phosphate (R01969, EC 2.4.2.1). Catalysed by purine-nucleoside phosphorylase: deoD.
dGTP => Deoxyguanosine. dGTP + H2O <=> Deoxyguanosine + Triphosphate (R01856, EC 3.1.5.1). Catalysed by dGTPase: HCH_06393.
GTP => GMP. GTP + H2O <=> GMP + Diphosphate (R00426, EC 3.6.1.9). Catalysed by nucleoside triphosphate diphosphatase: HCH_01808.
GTP => Guanosine 3'-diphosphate 5'-triphosphate. ATP + GTP <=> AMP + Guanosine 3'-diphosphate 5'-triphosphate (R00429, EC 2.7.6.5). Catalysed by GTP pyrophosphokinase: relA (HCH_01807); GTP diphosphokinase / guanosine-3',5'-bis(diphosphate) 3'-diphosphatase: HCH_06313.
Guanosine 3'-diphosphate 5'-triphosphate <=> Guanosine 3',5'-bis(diphosphate). Guanosine 3'-diphosphate 5'-triphosphate + H2O <=> Guanosine 3',5'-bis(diphosphate) + Orthophosphate (R03409, EC 3.6.1.11, 3.6.1.40). Catalysed by exopolyphosphatase / guanosine-5'-triphosphate,3'-diphosphate pyrophosphatase: ppx (HCH_00283).
Guanosine 3',5'-bis(diphosphate) <=> GDP. Guanosine 3',5'-bis(diphosphate) + H2O <=> GDP + Diphosphate (R00336, EC 3.1.7.2). Catalysed by GTP diphosphokinase / guanosine-3',5'-bis(diphosphate) 3'-diphosphatase: HCH_06313.
GTP => 3',5'-Cyclic GMP. GTP <=> 3',5'-Cyclic GMP + Diphosphate (R00434, EC 4.6.1.1). Catalysed by adenylate cyclase: HCH_02328, HCH_04641, HCH_04487, HCH_03370, HCH_06528; adenylate cyclase, class 1: HCH_00295.
ITP => IDP. ITP + H2O <=> IDP + Orthophosphate (R00719, EC 3.6.1.73). Catalysed by inosine/xanthosine triphosphatase: HCH_00446.
IDP <=> ITP. ATP + IDP <=> ADP + ITP (R00722, EC 2.7.4.6). Catalysed by nucleoside-diphosphate kinase: ndk.
ITP => IMP. ITP + H2O <=> IMP + Diphosphate (R00720, EC 3.6.1.66). Catalysed by XTP/dITP diphosphohydrolase: rdgB; nucleoside triphosphate diphosphatase: HCH_01808.
ADP-ribose => D-Ribose 5-phosphate. ADP-ribose + H2O <=> AMP + D-Ribose 5-phosphate (R01054, EC 3.6.1.13, 3.6.1.-). Catalysed by ADP-ribose diphosphatase: HCH_05994.
alpha-D-Ribose 1-phosphate <=> D-Ribose 5-phosphate (R01057, EC 5.4.2.2, 5.4.2.7). Catalysed by phosphopentomutase: deoB (HCH_03075); phosphomannomutase / phosphoglucomutase: HCH_01025, HCH_06439.
XTP => Xanthosine 5'-phosphate. XTP + H2O <=> Xanthosine 5'-phosphate + Diphosphate (R02720, EC 3.6.1.66). Catalysed by XTP/dITP diphosphohydrolase: rdgB.
dIDP <=> dITP. ATP + dIDP <=> ADP + dITP (R03530, EC 2.7.4.6). Catalysed by nucleoside-diphosphate kinase: ndk.
dITP => 2'-Deoxyinosine 5'-phosphate. dITP + H2O <=> 2'-Deoxyinosine 5'-phosphate + Diphosphate (R03531, EC 3.6.1.66). Catalysed by XTP/dITP diphosphohydrolase: rdgB.
3'-AMP => Adenosine. 3'-AMP + H2O <=> Adenosine + Orthophosphate (R01562, EC 3.1.3.6). Catalysed by 5'/3'-nucleotidase: surE.
Guanosine 3'-phosphate => Guanosine. Guanosine 3'-phosphate + H2O <=> Guanosine + Orthophosphate (R02148, EC 3.1.3.6). Catalysed by 5'/3'-nucleotidase: surE.
Sulfate => Adenylyl sulfate. ATP + Sulfate <=> Diphosphate + Adenylyl sulfate (R00529, EC 2.7.7.4). Catalysed by sulfate adenylyltransferase subunit 1: HCH_05344; sulfate adenylyltransferase subunit 2: HCH_05342.
Adenylyl sulfate => 3'-Phosphoadenylyl sulfate. ATP + Adenylyl sulfate <=> ADP + 3'-Phosphoadenylyl sulfate (R00509, EC 2.7.1.25). Catalysed by adenylylsulfate kinase: HCH_02737, HCH_06167.
Adenylyl sulfate => P1,P4-Bis(5'-adenosyl)tetraphosphate. Adenylyl sulfate + ATP <=> Sulfate + P1,P4-Bis(5'-adenosyl)tetraphosphate (R01618, EC 2.7.7.53). Catalysed by sulfate adenylyltransferase (ADP) / ATP adenylyltransferase: HCH_06654.

Compounds on the reference map, across all species
ATP; ADP; CO2; Ammonia; AMP; GDP; Glycine; DNA; GTP; RNA; Glyoxylate; 3'-Phosphoadenylyl sulfate; Adenosine 3',5'-bisphosphate; Sulfate; L-Glutamine; ITP; Urea; IDP; D-Ribose 5-phosphate; 5-Phospho-alpha-D-ribose 1-diphosphate; IMP; dATP; GMP; Adenine; Carbamoyl phosphate; dADP; Oxalate; Adenosine; Adenylyl sulfate; Guanine; Hypoxanthine; dGTP; HCO3-; Inosine; ADP-ribose; Deoxyguanosine; dAMP; dGDP; dGMP; Urate; Xanthine; Guanosine; Allantoate; Deoxyadenosine; 3',5'-Cyclic AMP; (S)-Ureidoglycolate; alpha-D-Ribose 1-phosphate; Xanthosine 5'-phosphate; XTP; Oxalureate; 3',5'-Cyclic GMP; Guanosine 3',5'-bis(diphosphate); P1,P4-Bis(5'-adenosyl)tetraphosphate; P1,P4-Bis(5'-guanosyl) tetraphosphate; dIDP; dITP; 3'-AMP; Oxamate; Xanthosine; (S)-Ureidoglycine; (R)(-)-Allantoin; (S)-Allantoin; 2',3'-Cyclic AMP; N-Formiminoglycine; 5-Phosphoribosylamine; Aminoimidazole ribotide; Adenosine tetraphosphate; Inosine 5'-tetraphosphate; N6-(1,2-Dicarboxyethyl)-AMP; 5'-Phosphoribosylglycinamide; 5-Amino-4-imidazolecarboxyamide; 5'-Phosphoribosyl-N-formylglycinamide; P1,P4-Bis(5'-xanthosyl) tetraphosphate; Guanosine 3'-diphosphate 5'-triphosphate; 2-(Formamido)-N1-(5'-phosphoribosyl)acetamidine; 1-(5'-Phosphoribosyl)-5-amino-4-imidazolecarboxamide; 1-(5'-Phosphoribosyl)-5-formamido-4-imidazolecarboxamide; 1-(5-Phospho-D-ribosyl)-5-amino-4-imidazolecarboxylate; 1-(5'-Phosphoribosyl)-5-amino-4-(N-succinocarboxamide)-imidazole; 5-Aminoimidazole; Deoxyinosine; Urate-3-ribonucleoside; 5-Ureido-4-imidazole carboxylate; 5-Amino-4-imidazole carboxylate; Acetyl adenylate; Guanosine 3'-phosphate; 2',3'-Cyclic GMP; Imidazolone; 2'-Deoxyinosine 5'-phosphate; P1,P3-Bis(5'-adenosyl) triphosphate; 5'-Benzoylphosphoadenosine; 5'-Butyrylphosphoinosine; 5-Hydroxyisourate; 5-Hydroxy-2-oxo-4-ureido-2,5-dihydro-1H-imidazole-5-carboxylate; 5-Carboxyamino-1-(5-phospho-D-ribosyl)imidazole; N6-Succino-2-amino-2'-deoxyadenylate; dZMP; dZDP; dZTP; 8-Hydroxyadenine; 2,8-Dihydroxyadenine

This pathway is Purine metabolism - Hahella chejuensis.
KEGG pathway hch00230
Class: Metabolism > Nucleotide metabolism

Modules complete in this genome
De novo purine biosynthesis, PRPP + glutamine => IMP (M00048)
Adenine ribonucleotide biosynthesis, IMP => ADP,ATP (M00049)
Guanine ribonucleotide biosynthesis, IMP => GDP,GTP (M00050)
Deoxyribonucleotide biosynthesis, ADP/GDP/CDP/UDP => dATP/dGTP/dCTP/dUTP (M00053)
PRPP biosynthesis, ribose-5P => PRPP (M00005)
Guanine ribonucleotide degradation, GMP => Urate (M00959)
Adenine ribonucleotide degradation, AMP => Urate (M00958)

Related pathways
Pentose phosphate pathway; Arginine biosynthesis; Alanine, aspartate and glutamate metabolism; Glycine, serine and threonine metabolism; Histidine metabolism; Glyoxylate and dicarboxylate metabolism; Thiamine metabolism; Riboflavin metabolism; Folate biosynthesis
